Pentose phosphate pathway in Chimaeribacter coloradensis
Subsystem of 2060068.4 (emmamglass/ProbioticsAndWomensHealth), a genome-scale metabolic model of Chimaeribacter coloradensis. It holds 25 reactions and 64 genes.
The model file names no subsystems; reactions are grouped by the subsystem or pathway that their identifiers have in BiGG, VMH, KEGG or MetaCyc, so a group may be only a fragment of its pathway.
The model names genes by KEGG entries, such as mbj:KQ51_01759. These are probably homologs, not this organism's own genes.

1. Ribokinase (rxn33469_c), EC 2.7.1.15
   D-Ribose + ATP ⇌ ADP + H+ + ribose-5-phosphate  (cytosol)
   Genes: mbj:KQ51_01759 or ssur:ATE40_020690 or dfn:CVE23_20655 or pao:Pat9b_0005 or vga:BSQ33_03655 or rox:BV494_12505 or sera:Ser39006_000710 or rle:pRL120009 or ddc:Dd586_3831 or pvg:CRN77_12695 or thq:T2812B_09120 or pvl:AOB99_08105

2. 5-phosphoribose isomerase (rxn38284_c), EC 5.3.1.6
   ribose-5-phosphate ⇌ D-Ribulose5-phosphate  (cytosol)
   Genes: bgj:AWC36_22305 or sde:Sde_0612 or pcay:FRD00_24375

3. Phosphogluconate Dehydrogenase (Decarboxylating) (rxn38009_c), EC 1.1.1.351, 1.1.1.44
   NADP + 6-Phospho-D-gluconate ⇌ NADPH + CO2 + D-Ribulose5-phosphate  (cytosol)
   Genes: mkr:MKOR_00050 or snu:SPNA45_01674 or rox:BV494_08105

4. Erythrose-4-Phosphate Epimerase (rxn28146_c), EC 5.1.3.1
   D-Ribulose5-phosphate ⇌ D-Xylulose5-phosphate  (cytosol)
   Genes: ebf:D782_0331

5. Transketolase (rxn34273_c), EC 2.2.1.1
   D-Xylulose5-phosphate + alpha-D-Ribose 5-phosphate ⇌ Glyceraldehyde3-phosphate + Sedoheptulose7-phosphate  (cytosol)
   Genes: ype:YPO0926 or kpe:KPK_3743 or bgj:AWC36_04305 or apv:Apar_0129 or rtg:NCTC13098_01037 or eclx:LI66_17335

6. 2-Dehydro-3-Deoxy-D-Gluconate-6-Phosphate D-Glyceraldehyde-3-Phosphate-Lyase (rxn03884_c), EC 4.1.2.-, 4.1.2.14
   2-Keto-3-deoxy-6-phosphogluconate ⇌ Pyruvate + Glyceraldehyde3-phosphate  (cytosol)
   Genes: str:Sterm_0677 or gqu:AWC35_00400

7. Transaldolase (rxn33318_c), EC 2.2.1.2
   Sedoheptulose7-phosphate + Glyceraldehyde3-phosphate ⇌ D-fructose-6-phosphate + D-Erythrose4-phosphate  (cytosol)
   Genes: lmo:lmo2743 or sfj:SAMEA4384070_3615 or sfw:WN53_11740

8. D-Fructose 6-phosphate:D-glyceraldehyde-3-phosphate glycolaldehyde transferase (rxn27536_c), EC 2.2.1.1
   D-Xylulose5-phosphate + D-Erythrose4-phosphate ⇌ Glyceraldehyde3-phosphate + 6-O-phosphonato-beta-D-fructofuranose  (cytosol)
   Genes: ype:YPO0926 or kpe:KPK_3743 or bgj:AWC36_04305 or apv:Apar_0129 or rtg:NCTC13098_01037 or eclx:LI66_17335

9. 2-Deoxy-D-Ribose-5-Phosphate Acetaldehyde-Lyase (D-Glyceraldehyde-3-Phosphate-Forming) (rxn00784_c), EC 4.1.2.4
   deoxyribose-5-phosphate ⇌ Acetaldehyde + Glyceraldehyde3-phosphate  (cytosol)
   Genes: raq:Rahaq2_3921 or tid:Thein_0176

10. D-Xylulose 5-Phosphate D-Glyceraldehyde-3-Phosphate-Lyase (Adding Phosphate; Acetyl-Phosphate-Forming) (rxn01187_c), EC 4.1.2.22, 4.1.2.9
   Phosphate + D-Xylulose5-phosphate → H2O + Glyceraldehyde3-phosphate + Acetylphosphate  (cytosol)
   Genes: rjg:CCGE525_15325

11. 5-phosphoribose pyrophosphorylase (rxn38273_c), EC 2.7.6.1
   ATP + ribose-5-phosphate ⇌ AMP + H+ + PRPP  (cytosol)
   Genes: rox:BV494_05590

12. Phosphoglucomutase (rxn34262_c), EC 5.4.2.2, 5.4.2.7
   Ribose 1-phosphate ⇌ alpha-D-Ribose 5-phosphate  (cytosol)
   Genes: stur:STURON_00823 or sfj:SAMEA4384070_1293 or ysi:BF17_11190

13. ATP:2-dehydro-3-deoxy-D-gluconate 6-phosphotransferase (rxn15220_c), EC 2.7.1.45
   ATP + 2-keto-3-deoxygluconate ⇌ 2-Dehydro-3-deoxy-D-galactonate 6-phosphate + ADP + H+  (cytosol)
   Genes: sulz:C1J03_17390 or sply:Q5A_024645 or pse:NH8B_4087 or smar:SM39_4426

14. ATP:(R)-glycerate 2-phosphotransferase (rxn27876_c), EC 2.7.1.-, 2.7.1.165, 2.7.1.31
   ATP + Glycerate ⇌ ADP + H+ + 2-Phospho-D-glycerate  (cytosol)
   Genes: sply:Q5A_003475

15. 6-phosphoglucose dehydrogenase (rxn38115_c), EC 1.1.1.49
   NADP + beta-D-Glucose 6-phosphate ⇌ 6-phospho-D-glucono-1-5-lactone + NADPH + H+  (cytosol)
   Genes: sfw:WN53_22610

16. 6-Phosphogluconolactonase (rxn19018_c), EC 3.1.1.31
   H2O + 6-phospho-D-glucono-1-5-lactone ⇌ H+ + 6-Phospho-D-gluconate  (cytosol)
   Genes: eame:GXP68_09690 or sfo:Z042_20115 or sfg:AV650_00310

17. Gluconokinase (rxn34226_c), EC 2.7.1.12
   ATP + GLCN ⇌ 6-Phospho-D-gluconate + ADP + H+  (cytosol)
   Genes: yak:ACZ76_08270

18. D-glucose:ubiquinone oxidoreductase (rxn15633_c), EC 1.1.5.2
   Q + ALPHA-D-GLUCOSE ⇌ Gluconolactone + QH2  (cytosol)
   Genes: hma:pNG7073 or rah:Rahaq_4778 or palh:B1H58_01230

19. D-Glucono-1,5-lactone lactonohydrolase (rxn01107_c), EC 3.1.1.17
   Gluconolactone + H2O ⇌ GLCN + H+  (cytosol)
   Genes: por:APT59_14450

20. D-Gluconate:(acceptor) 2-oxidoreductase (rxn01279_c), EC 1.1.99.3
   FAD + GLCN ⇌ 2-Dehydro-D-gluconate + FADH2  (cytosol)
   Genes: pans:FCN45_21360 or ebi:EbC_44380 or raq:Rahaq2_2468 or hpar:AL518_17750 or rah:Rahaq_2102 or pao:Pat9b_5875 or hpar:AL518_17755 or pans:FCN45_21365 or palh:B1H58_06510 or palh:B1H58_06515

21. D-Gluconate:Nadp+ 2-Oxidoreductase (rxn01277_c), EC 1.1.1.215
   NADP + GLCN ⇌ 2-Dehydro-D-gluconate + NADPH + H+  (cytosol)
   Genes: eame:GXP68_00080

22. beta-D-Glucose:NADP+ 1-oxoreductase (rxn01109_c), EC 1.1.1.119, 1.1.1.47
   NADP + beta-D-Glucose ⇌ NADPH + H+ + Gluconolactone  (cytosol)
   Genes: rxy:Rxyl_0551 or add:HUW48_19375

23. beta-D-Glucose:NAD+ 1-oxoreductase (rxn01108_c), EC 1.1.1.118, 1.1.1.47
   NAD + beta-D-Glucose ⇌ NADH + H+ + Gluconolactone  (cytosol)
   Genes: rxy:Rxyl_0551 or add:HUW48_19375

24. 2-Deoxy-D-ribose 1-phosphate 1,5-phosphomutase (rxn01986_c), EC 5.4.2.7
   deoxyribose-1-phosphate ⇌ deoxyribose-5-phosphate  (cytosol)
   Genes: ysi:BF17_11190

25. Deoxyribokinase (rxn01987_c), EC 2.7.1.15
   deoxyribose-5-phosphate + ADP + H+ ⇌ Thyminose + ATP  (cytosol)
   Genes: mbj:KQ51_01759 or ssur:ATE40_020690 or dfn:CVE23_20655 or pao:Pat9b_0005 or vga:BSQ33_03655 or rox:BV494_12505 or sera:Ser39006_000710 or rle:pRL120009 or ddc:Dd586_3831 or pvg:CRN77_12695 or thq:T2812B_09120 or pvl:AOB99_08105

Genes: bgj:AWC36_22305, sde:Sde_0612, pcay:FRD00_24375, mbj:KQ51_01759, ssur:ATE40_020690, dfn:CVE23_20655, pao:Pat9b_0005, vga:BSQ33_03655, rox:BV494_12505, sera:Ser39006_000710, rle:pRL120009, ddc:Dd586_3831, pvg:CRN77_12695, thq:T2812B_09120, pvl:AOB99_08105, por:APT59_14450, yak:ACZ76_08270, mkr:MKOR_00050, snu:SPNA45_01674, rox:BV494_08105, str:Sterm_0677, gqu:AWC35_00400, lmo:lmo2743, sfj:SAMEA4384070_3615, sfw:WN53_11740, stur:STURON_00823, sfj:SAMEA4384070_1293, ysi:BF17_11190, raq:Rahaq2_3921, tid:Thein_0176, pans:FCN45_21360, ebi:EbC_44380, raq:Rahaq2_2468, hpar:AL518_17750, rah:Rahaq_2102, pao:Pat9b_5875, hpar:AL518_17755, pans:FCN45_21365, palh:B1H58_06510, palh:B1H58_06515, ype:YPO0926, kpe:KPK_3743, bgj:AWC36_04305, apv:Apar_0129, rtg:NCTC13098_01037, eclx:LI66_17335, sulz:C1J03_17390, sply:Q5A_024645, pse:NH8B_4087, smar:SM39_4426, sply:Q5A_003475, ebf:D782_0331, sfw:WN53_22610, hma:pNG7073, rah:Rahaq_4778, palh:B1H58_01230, rxy:Rxyl_0551, add:HUW48_19375, rox:BV494_05590, eame:GXP68_00080, rjg:CCGE525_15325, eame:GXP68_09690, sfo:Z042_20115, sfg:AV650_00310